One subsystem of EMBL GEMs Marinomonas aquimarina CECT 5080, a genome-scale metabolic model of Marinomonas aquimarina CECT 5080: 26 reactions and 9 genes.
The model file names no subsystems; reactions are grouped by the subsystem or pathway that their identifiers have in BiGG, VMH, KEGG or MetaCyc, so a group may be only a fragment of its pathway.

- 3,4-Dihydroxybenzoate [extracellular space] ⇌ 3,4-Dihydroxybenzoate [periplasm]. 3,4DHBZt2, no gene assigned.
- 3-Methylbutanoic acid [extracellular space] ⇌ 3-Methylbutanoic acid [periplasm]. 3-methylbutanoic acid transport via diffusion (extracellular to periplasm), encoded by WP_067211238.1.
- Arsenate [extracellular space] ⇌ Arsenate [periplasm]. Arsenate transporter (extracellular to periplasm), encoded by WP_067211238.1.
- Butanol [extracellular space] ⇌ Butanol [periplasm]. Butanol transport via diffusion (extracellular to periplasm), encoded by WP_067211238.1.
- Choline sulfate [extracellular space] ⇌ Choline sulfate [periplasm]. CHOLS LPAREN ex RPAREN, encoded by WP_067212228.1.
- Deoxyadenosine [extracellular space] ⇌ Deoxyadenosine [periplasm]. Deoxyadenosine transport via diffusion (extracellular to periplasm), no gene assigned.
- Deoxycytidine [extracellular space] ⇌ Deoxycytidine [periplasm]. Deoxycytidine transport via diffusion (extracellular to periplasm), no gene assigned.
- Dodecanoate (n-C12:0) [extracellular space] → Dodecanoate (n-C12:0) [periplasm]. Fatty acid (dodecanoate) transport via facilitated irreversible diffusion (extracellular to periplasm), encoded by WP_067212611.1.
- Fe-enterobactin [extracellular space] + H+ [periplasm] → H+ [cytosol] + Fe-enterobactin [periplasm]. Fe-enterobactin transport via ton system (extracellular), no gene assigned.
- Ferulate [extracellular space] ⇌ Ferulate [periplasm]. Ferulate transport via diffusion  extracellular to periplasm, no gene assigned.
- Guanine [extracellular space] ⇌ Guanine [periplasm]. Guanine transport via diffusion (extracellular to periplasm), encoded by WP_067211238.1.
- Bicarbonate [extracellular space] ⇌ Bicarbonate [periplasm]. Bicarbonate transport via diffusion (extracellular to periplasm), no gene assigned.
- Hexadecanoate (n-C16:0) [extracellular space] → Hexadecanoate (n-C16:0) [periplasm]. Hexadecanoate transport via facilitated irreversible diffusion (extracellular to periplasm), encoded by WP_067212611.1.
- Hexadecenoate (n-C16:1) [extracellular space] → Hexadecenoate (n-C16:1) [periplasm]. Hexadecenoate transport via facilitated irreversible diffusion (extracellular to periplasm), encoded by WP_067212611.1.
- 4-Hydroxyphenylacetate [extracellular space] ⇌ 4-Hydroxyphenylacetate [periplasm]. 4-hydroxyphenylacetate transport via diffusion (extracellular to periplasm), encoded by WP_067205804.1.
- Isobutyrate [extracellular space] ⇌ Isobutyrate [periplasm]. Isobutyrate transport via diffusion (extracellular to periplasm), encoded by WP_067211238.1.
- KDO(2)-lipid IV(A) [periplasm] → KDO(2)-lipid IV(A) [extracellular space]. KDO(2)-lipid IV A transport via vector (periplasm to extracellular), no gene assigned.
- Octadecanoate (n-C18:0) [extracellular space] → Octadecanoate (n-C18:0) [periplasm]. Octadecanoate transport via facilitated irreversible diffusion (extracellular to periplasm), encoded by WP_067212611.1.
- Octadecenoate (n-C18:1) [extracellular space] → Octadecenoate (n-C18:1) [periplasm]. Octadecenoate (n-C18:1) transport via facilitated irreversible diffusion (extracellular to periplasm), encoded by WP_067212611.1.
- Toluene [extracellular space] ⇌ Toluene [periplasm]. Toluene  outer membrane porin transport, encoded by WP_067210179.1 or WP_067211238.1.
- Tetradecanoate (n-C14:0) [extracellular space] → Tetradecanoate (n-C14:0) [periplasm]. Tetradecanoate transport via facilitated irreversible diffusion (extracellular to periplasm), encoded by WP_067212611.1.
- Tetradecenoate (n-C14:1) [extracellular space] → Tetradecenoate (n-C14:1) [periplasm]. Tetradecenoate transport via facilitated irreversible diffusion (extracellular to periplasm), encoded by WP_067212611.1.
- Novobiocin [extracellular space] ⇌ Novobiocin [periplasm]. Novobiocin transport via diffusion (extracellular to periplasm), spontaneous (no gene).
- H+ [periplasm] + Novobiocin [periplasm] → H+ [cytosol] + Novobiocin [extracellular space]. Novobiocin transport via TolC system, encoded by (WP_067204703.1 and WP_067206396.1 and WP_067206399.1) or (WP_067205393.1 and WP_067206396.1 and WP_067206399.1).
- Rifampin [extracellular space] ⇌ Rifampin [periplasm]. Rifampin transport via diffusion (extracellular to periplasm), spontaneous (no gene).
- H+ [periplasm] + Rifampin [periplasm] → H+ [cytosol] + Rifampin [extracellular space]. Rifampin transport via TolC system, encoded by (WP_067204703.1 and WP_067206396.1 and WP_067206399.1) or (WP_067205393.1 and WP_067206396.1 and WP_067206399.1).

Genes: WP_067211238.1, WP_067212228.1, WP_067212611.1, WP_067205804.1, WP_067204703.1, WP_067206396.1, WP_067206399.1, WP_067205393.1, WP_067210179.1

Subsystem: Transport, Outer Membrane